LOC104220667 targets
Nicotiana sylvestris, PlantRegMap

Genes with the motif in their promoter (1514):
LOC104209950, LOC104209992, LOC104210029, LOC104210053, LOC104210073, LOC104210077, LOC104210086, LOC104210101, LOC104210111, LOC104210169, LOC104210222, LOC104210251, LOC104210262, LOC104210285, LOC104210301, LOC104210320, LOC104210329, LOC104210350, LOC104210365, LOC104210399, LOC104210401, LOC104210446, LOC104210456, LOC104210459, LOC104210464,
LOC104210467, LOC104210523, LOC104210527, LOC104210532, LOC104210566, LOC104210576, LOC104210579, LOC104210608, LOC104210657, LOC104210667, LOC104210716, LOC104210839, LOC104210906, LOC104210942, LOC104210985, LOC104211126, LOC104211228, LOC104211257, LOC104211279, LOC104211312, LOC104211342, LOC104211353, LOC104211354, LOC104211361, LOC104211376,
LOC104211412, LOC104211417, LOC104211436, LOC104211440, LOC104211441, LOC104211459, LOC104211463, LOC104211543, LOC104211549, LOC104211584, LOC104211586, LOC104211680, LOC104211717, LOC104211744, LOC104211748, LOC104211767, LOC104211821, LOC104211870, LOC104211911, LOC104211978, LOC104212041, LOC104212044, LOC104212068, LOC104212079, LOC104212081,
LOC104212093, LOC104212102, LOC104212153, LOC104212179, LOC104212181, LOC104212192, LOC104212215, LOC104212332, LOC104212370, LOC104212402, LOC104212411, LOC104212434, LOC104212493, LOC104212500, LOC104212518, LOC104212545, LOC104212603, LOC104212634, LOC104212659, LOC104212714, LOC104212720, LOC104212736, LOC104212745, LOC104212763, LOC104212800,
LOC104212855, LOC104212869, LOC104212932, LOC104212951, LOC104212952, LOC104212959, LOC104212979, LOC104212987, LOC104213024, LOC104213088, LOC104213095, LOC104213138, LOC104213171, LOC104213178, LOC104213220, LOC104213276, LOC104213294, LOC104213309, LOC104213311, LOC104213317, LOC104213321, LOC104213342, LOC104213349, LOC104213368, LOC104213377,
LOC104213378, LOC104213382, LOC104213424, LOC104213436, LOC104213447, LOC104213477, LOC104213485, LOC104213489, LOC104213507, LOC104213539, LOC104213569, LOC104213585, LOC104213621, LOC104213664, LOC104213716, LOC104213795, LOC104213833, LOC104213836, LOC104213846, LOC104213861, LOC104213868, LOC104213875, LOC104213881, LOC104213910, LOC104213946,
LOC104213947, LOC104213955, LOC104213984, LOC104214001, LOC104214064, LOC104214082, LOC104214186, LOC104214202, LOC104214205, LOC104214218, LOC104214223, LOC104214246, LOC104214294, LOC104214344, LOC104214347, LOC104214399, LOC104214410, LOC104214449, LOC104214459, LOC104214490, LOC104214518, LOC104214562, LOC104214564, LOC104214597, LOC104214640,
LOC104214652, LOC104214664, LOC104214669, LOC104214726, LOC104214733, LOC104214744, LOC104214755, LOC104214770, LOC104214832, LOC104214857, LOC104214858, LOC104214867, LOC104214912, LOC104214939, LOC104214955, LOC104214968, LOC104215011, LOC104215075, LOC104215099, LOC104215146, LOC104215166, LOC104215213, LOC104215239, LOC104215254, LOC104215259,
LOC104215267, LOC104215313, LOC104215334, LOC104215348, LOC104215362, LOC104215363, LOC104215392, LOC104215395, LOC104215421, LOC104215447, LOC104215459, LOC104215471, LOC104215485, LOC104215488, LOC104215500, LOC104215548, LOC104215562, LOC104215567, LOC104215592, LOC104215627, LOC104215675, LOC104215681, LOC104215769, LOC104215786, LOC104215810,
LOC104215827, LOC104215889, LOC104215906, LOC104215944, LOC104215954, LOC104216005, LOC104216023, LOC104216096, LOC104216105, LOC104216138, LOC104216148, LOC104216151, LOC104216179, LOC104216211, LOC104216233, LOC104216256, LOC104216290, LOC104216304, LOC104216343, LOC104216360, LOC104216361, LOC104216385, LOC104216404, LOC104216417, LOC104216421,
LOC104216422, LOC104216496, LOC104216537, LOC104216569, LOC104216570, LOC104216571, LOC104216611, LOC104216629, LOC104216664, LOC104216680, LOC104216689, LOC104216701, LOC104216705, LOC104216721, LOC104216789, LOC104216803, LOC104216839, LOC104217036, LOC104217122, LOC104217161, LOC104217191, LOC104217193, LOC104217208, LOC104217223, LOC104217250,
LOC104217277, LOC104217298, LOC104217314, LOC104217382, LOC104217405, LOC104217428, LOC104217468, LOC104217472, LOC104217497, LOC104217498, LOC104217513, LOC104217520, LOC104217545, LOC104217553, LOC104217584, LOC104217599, LOC104217631, LOC104217702, LOC104217712, LOC104217730, LOC104217737, LOC104217798, LOC104217823, LOC104217853, LOC104217932,
LOC104217934, LOC104217994, LOC104217997, LOC104218025, LOC104218068, LOC104218094, LOC104218152, LOC104218177, LOC104218178, LOC104218249, LOC104218293, LOC104218345, LOC104218347, LOC104218348, LOC104218350, LOC104218419, LOC104218435, LOC104218489, LOC104218518, LOC104218529, LOC104218538, LOC104218565, LOC104218579, LOC104218598, LOC104218610,
LOC104218612, LOC104218613, LOC104218628, LOC104218642, LOC104218664, LOC104218674, LOC104218675, LOC104218677, LOC104218683, LOC104218692, LOC104218761, LOC104218763, LOC104218820, LOC104218880, LOC104218887, LOC104218898, LOC104218932, LOC104218937, LOC104218995, LOC104219014, LOC104219043, LOC104219044, LOC104219096, LOC104219109, LOC104219151,
LOC104219170, LOC104219258, LOC104219261, LOC104219262, LOC104219274, LOC104219288, LOC104219327, LOC104219332, LOC104219347, LOC104219373, LOC104219378, LOC104219382, LOC104219404, LOC104219438, LOC104219441, LOC104219467, LOC104219493, LOC104219497, LOC104219508, LOC104219512, LOC104219536, LOC104219556, LOC104219590, LOC104219594, LOC104219612,
LOC104219636, LOC104219664, LOC104219673, LOC104219679, LOC104219697, LOC104219747, LOC104219751, LOC104219761, LOC104219789, LOC104219820, LOC104219866, LOC104219867, LOC104220042, LOC104220046, LOC104220061, LOC104220065, LOC104220069, LOC104220078, LOC104220111, LOC104220112, LOC104220113, LOC104220203, LOC104220212, LOC104220279, LOC104220285,
LOC104220287, LOC104220299, LOC104220394, LOC104220399, LOC104220505, LOC104220539, LOC104220545, LOC104220548, LOC104220611, LOC104220619, LOC104220640, LOC104220668, LOC104220675, LOC104220677, LOC104220691, LOC104220735, LOC104220772, LOC104220833, LOC104220839, LOC104220883, LOC104220907, LOC104220919, LOC104220931, LOC104220942, LOC104220977,
LOC104221004, LOC104221015, LOC104221021, LOC104221027, LOC104221044, LOC104221061, LOC104221099, LOC104221129, LOC104221160, LOC104221165, LOC104221186, LOC104221251, LOC104221253, LOC104221257, LOC104221284, LOC104221306, LOC104221318, LOC104221321, LOC104221337, LOC104221338, LOC104221346, LOC104221366, LOC104221372, LOC104221441, LOC104221479,
LOC104221498, LOC104221502, LOC104221521, LOC104221528, LOC104221558, LOC104221653, LOC104221661, LOC104221680, LOC104221689, LOC104221733, LOC104221811, LOC104221831, LOC104221857, LOC104221934, LOC104221979, LOC104222050, LOC104222071, LOC104222079, LOC104222115, LOC104222123, LOC104222125, LOC104222132, LOC104222141, LOC104222143, LOC104222167,
LOC104222192, LOC104222197, LOC104222202, LOC104222206, LOC104222210, LOC104222214, LOC104222235, LOC104222258, LOC104222260, LOC104222270, LOC104222287, LOC104222296, LOC104222323, LOC104222357, LOC104222499, LOC104222504, LOC104222507, LOC104222551, LOC104222569, LOC104222601, LOC104222603, LOC104222637, LOC104222657, LOC104222688, LOC104222720,
LOC104222723, LOC104222765, LOC104222806, LOC104222810, LOC104222812, LOC104222823, LOC104222828, LOC104222832, LOC104222893, LOC104222894, LOC104222931, LOC104222932, LOC104222946, LOC104222979, LOC104223029, LOC104223097, LOC104223124, LOC104223211, LOC104223220, LOC104223225, LOC104223239, LOC104223241, LOC104223255, LOC104223258, LOC104223275,
LOC104223277, LOC104223301, LOC104223305, LOC104223345, LOC104223368, LOC104223415, LOC104223436, LOC104223452, LOC104223489, LOC104223523, LOC104223530, LOC104223554, LOC104223627, LOC104223628, LOC104223640, LOC104223659, LOC104223730, LOC104223734, LOC104223751, LOC104223796, LOC104223831, LOC104223902, LOC104223909, LOC104223941, LOC104223946,
LOC104223964, LOC104223979, LOC104223988, LOC104224015, LOC104224022, LOC104224043, LOC104224044, LOC104224057, LOC104224080, LOC104224094, LOC104224105, LOC104224176, LOC104224289, LOC104224330, LOC104224350, LOC104224372, LOC104224385, LOC104224393, LOC104224432, LOC104224463, LOC104224485, LOC104224486, LOC104224495, LOC104224496, LOC104224532,
LOC104224546, LOC104224560, LOC104224561, LOC104224642, LOC104224676, LOC104224702, LOC104224714, LOC104224727, LOC104224766, LOC104224767, LOC104224777, LOC104224782, LOC104224787, LOC104224790, LOC104224793, LOC104224798, LOC104224799, LOC104224823, LOC104224832, LOC104224883, LOC104224915, LOC104224947, LOC104224962, LOC104224977, LOC104225005,
LOC104225008, LOC104225020, LOC104225084, LOC104225131, LOC104225183, LOC104225208, LOC104225229, LOC104225239, LOC104225244, LOC104225270, LOC104225277, LOC104225286, LOC104225288, LOC104225291, LOC104225323, LOC104225332, LOC104225333, LOC104225365, LOC104225366, LOC104225399, LOC104225428, LOC104225443, LOC104225470, LOC104225516, LOC104225523,
LOC104225578, LOC104225579, LOC104225581, LOC104225587, LOC104225611, LOC104225632, LOC104225652, LOC104225687, LOC104225701, LOC104225703, LOC104225741, LOC104225756, LOC104225777, LOC104225809, LOC104225818, LOC104225825, LOC104225832, LOC104225926, LOC104225936, LOC104225960, LOC104225971, LOC104225973, LOC104226025, LOC104226089, LOC104226123,
LOC104226138, LOC104226150, LOC104226183, LOC104226203, LOC104226224, LOC104226237, LOC104226242, LOC104226260, LOC104226290, LOC104226296, LOC104226303, LOC104226324, LOC104226396, LOC104226404, LOC104226415, LOC104226449, LOC104226490, LOC104226604, LOC104226620, LOC104226637, LOC104226638, LOC104226653, LOC104226654, LOC104226665, LOC104226677,
LOC104226730, LOC104226776, LOC104226850, LOC104226856, LOC104226915, LOC104226950, LOC104226971, LOC104226992, LOC104227004, LOC104227056, LOC104227105, LOC104227158, LOC104227220, LOC104227254, LOC104227399, LOC104227443, LOC104227465, LOC104227472, LOC104227499, LOC104227540, LOC104227559, LOC104227565, LOC104227582, LOC104227584, LOC104227595,
LOC104227612, LOC104227614, LOC104227622, LOC104227638, LOC104227652, LOC104227694, LOC104227713, LOC104227780, LOC104227787, LOC104227791, LOC104227800, LOC104227812, LOC104227837, LOC104227862, LOC104227988, LOC104228009, LOC104228026, LOC104228045, LOC104228073, LOC104228146, LOC104228182, LOC104228193, LOC104228199, LOC104228201, LOC104228289,
LOC104228308, LOC104228325, LOC104228366, LOC104228384, LOC104228423, LOC104228428, LOC104228450, LOC104228557, LOC104228572, LOC104228599, LOC104228612, LOC104228627, LOC104228675, LOC104228700, LOC104228743, LOC104228778, LOC104228789, LOC104228796, LOC104228892, LOC104228905, LOC104228916, LOC104228927, LOC104228969, LOC104228990, LOC104229000,
LOC104229019, LOC104229068, LOC104229079, LOC104229177, LOC104229178, LOC104229185, LOC104229211, LOC104229226, LOC104229299, LOC104229316, LOC104229319, LOC104229334, LOC104229437, LOC104229440, LOC104229478, LOC104229483, LOC104229484, LOC104229500, LOC104229507, LOC104229524, LOC104229637, LOC104229665, LOC104229695, LOC104229701, LOC104229760,
LOC104229798, LOC104229803, LOC104229809, LOC104229861, LOC104229919, LOC104229937, LOC104229967, LOC104230020, LOC104230039, LOC104230040, LOC104230045, LOC104230079, LOC104230086, LOC104230091, LOC104230141, LOC104230145, LOC104230151, LOC104230159, LOC104230179, LOC104230185, LOC104230246, LOC104230254, LOC104230275, LOC104230335, LOC104230408,
LOC104230450, LOC104230454, LOC104230477, LOC104230518, LOC104230519, LOC104230557, LOC104230616, LOC104230657, LOC104230670, LOC104230686, LOC104230690, LOC104230707, LOC104230723, LOC104230758, LOC104230761, LOC104230768, LOC104230799, LOC104230800, LOC104230814, LOC104230919, LOC104230925, LOC104230926, LOC104230929, LOC104231052, LOC104231053,
LOC104231062, LOC104231092, LOC104231099, LOC104231105, LOC104231196, LOC104231278, LOC104231371, LOC104231378, LOC104231389, LOC104231393, LOC104231422, LOC104231426, LOC104231507, LOC104231511, LOC104231550, LOC104231560, LOC104231750, LOC104231753, LOC104231760, LOC104231779, LOC104231781, LOC104231791, LOC104231886, LOC104231987, LOC104232013,
LOC104232042, LOC104232059, LOC104232087, LOC104232146, LOC104232219, LOC104232249, LOC104232318, LOC104232368, LOC104232442, LOC104232477, LOC104232488, LOC104232522, LOC104232524, LOC104232527, LOC104232565, LOC104232566, LOC104232605, LOC104232611, LOC104232626, LOC104232722, LOC104232723, LOC104232771, LOC104232772, LOC104232800, LOC104232837,
LOC104232845, LOC104232893, LOC104232904, LOC104232911, LOC104233061, LOC104233105, LOC104233109, LOC104233131, LOC104233153, LOC104233165, LOC104233174, LOC104233177, LOC104233182, LOC104233200, LOC104233225, LOC104233226, LOC104233235, LOC104233268, LOC104233303, LOC104233316, LOC104233323, LOC104233332, LOC104233354, LOC104233355, LOC104233360,
LOC104233430, LOC104233446, LOC104233549, LOC104233554, LOC104233614, LOC104233670, LOC104233724, LOC104233752, LOC104233756, LOC104233762, LOC104233784, LOC104233801, LOC104233811, LOC104233865, LOC104233885, LOC104233900, LOC104233944, LOC104233960, LOC104233962, LOC104233989, LOC104234003, LOC104234023, LOC104234038, LOC104234117, LOC104234128,
LOC104234135, LOC104234142, LOC104234167, LOC104234176, LOC104234190, LOC104234266, LOC104234275, LOC104234352, LOC104234355, LOC104234362, LOC104234363, LOC104234431, LOC104234435, LOC104234447, LOC104234461, LOC104234487, LOC104234506, LOC104234529, LOC104234580, LOC104234585, LOC104234622, LOC104234628, LOC104234648, LOC104234689, LOC104234701,
LOC104234710, LOC104234745, LOC104234793, LOC104234806, LOC104234808, LOC104234811, LOC104234813, LOC104234841, LOC104234843, LOC104234865, LOC104234880, LOC104234894, LOC104234907, LOC104234925, LOC104234957, LOC104234978, LOC104235006, LOC104235015, LOC104235064, LOC104235069, LOC104235072, LOC104235086, LOC104235114, LOC104235116, LOC104235117,
LOC104235137, LOC104235150, LOC104235151, LOC104235155, LOC104235170, LOC104235194, LOC104235201, LOC104235250, LOC104235353, LOC104235373, LOC104235396, LOC104235452, LOC104235453, LOC104235469, LOC104235484, LOC104235533, LOC104235573, LOC104235598, LOC104235609, LOC104235623, LOC104235642, LOC104235665, LOC104235721, LOC104235743, LOC104235835,
LOC104235839, LOC104235844, LOC104235858, LOC104235913, LOC104236008, LOC104236033, LOC104236132, LOC104236185, LOC104236238, LOC104236284, LOC104236292, LOC104236293, LOC104236316, LOC104236335, LOC104236370, LOC104236458, LOC104236512, LOC104236542, LOC104236548, LOC104236581, LOC104236628, LOC104236664, LOC104236669, LOC104236707, LOC104236720,
LOC104236738, LOC104236739, LOC104236811, LOC104236814, LOC104236824, LOC104236857, LOC104236875, LOC104236877, LOC104236881, LOC104236927, LOC104236932, LOC104236934, LOC104236964, LOC104236968, LOC104236970, LOC104236986, LOC104237005, LOC104237033, LOC104237067, LOC104237088, LOC104237123, LOC104237159, LOC104237164, LOC104237174, LOC104237186,
LOC104237217, LOC104237225, LOC104237250, LOC104237291, LOC104237302, LOC104237341, LOC104237374, LOC104237393, LOC104237395, LOC104237424, LOC104237438, LOC104237493, LOC104237534, LOC104237550, LOC104237551, LOC104237570, LOC104237603, LOC104237620, LOC104237635, LOC104237665, LOC104237683, LOC104237707, LOC104237774, LOC104237800, LOC104237863,
LOC104237869, LOC104237872, LOC104237881, LOC104237900, LOC104237912, LOC104237936, LOC104237945, LOC104237962, LOC104237999, LOC104238004, LOC104238019, LOC104238032, LOC104238141, LOC104238185, LOC104238232, LOC104238234, LOC104238252, LOC104238317, LOC104238323, LOC104238328, LOC104238341, LOC104238394, LOC104238422, LOC104238423, LOC104238467,
LOC104238498, LOC104238519, LOC104238589, LOC104238629, LOC104238653, LOC104238660, LOC104238677, LOC104238678, LOC104238725, LOC104238774, LOC104238852, LOC104238868, LOC104238871, LOC104238924, LOC104238974, LOC104238979, LOC104239000, LOC104239016, LOC104239045, LOC104239049, LOC104239067, LOC104239073, LOC104239086, LOC104239090, LOC104239111,
LOC104239157, LOC104239159, LOC104239246, LOC104239307, LOC104239330, LOC104239332, LOC104239340, LOC104239405, LOC104239453, LOC104239510, LOC104239520, LOC104239523, LOC104239528, LOC104239530, LOC104239551, LOC104239579, LOC104239590, LOC104239696, LOC104239704, LOC104239707, LOC104239875, LOC104239892, LOC104239921, LOC104239949, LOC104240000,
LOC104240002, LOC104240018, LOC104240042, LOC104240053, LOC104240061, LOC104240071, LOC104240152, LOC104240154, LOC104240181, LOC104240191, LOC104240200, LOC104240212, LOC104240228, LOC104240290, LOC104240297, LOC104240344, LOC104240432, LOC104240476, LOC104240502, LOC104240569, LOC104240583, LOC104240690, LOC104240716, LOC104240719, LOC104240761,
LOC104240784, LOC104240856, LOC104240884, LOC104240892, LOC104240933, LOC104240945, LOC104240984, LOC104241005, LOC104241012, LOC104241050, LOC104241064, LOC104241083, LOC104241146, LOC104241150, LOC104241192, LOC104241213, LOC104241252, LOC104241261, LOC104241263, LOC104241286, LOC104241289, LOC104241336, LOC104241400, LOC104241415, LOC104241449,
LOC104241493, LOC104241517, LOC104241619, LOC104241623, LOC104241667, LOC104241674, LOC104241694, LOC104241711, LOC104241753, LOC104241818, LOC104241825, LOC104241845, LOC104241850, LOC104241888, LOC104241932, LOC104241935, LOC104241995, LOC104242099, LOC104242138, LOC104242159, LOC104242162, LOC104242168, LOC104242250, LOC104242258, LOC104242276,
LOC104242303, LOC104242336, LOC104242404, LOC104242434, LOC104242482, LOC104242493, LOC104242499, LOC104242510, LOC104242590, LOC104242625, LOC104242633, LOC104242667, LOC104242795, LOC104242819, LOC104242836, LOC104242863, LOC104242874, LOC104242968, LOC104242974, LOC104242984, LOC104243128, LOC104243147, LOC104243163, LOC104243216, LOC104243220,
LOC104243255, LOC104243262, LOC104243278, LOC104243281, LOC104243325, LOC104243333, LOC104243347, LOC104243366, LOC104243396, LOC104243435, LOC104243499, LOC104243555, LOC104243593, LOC104243619, LOC104243627, LOC104243635, LOC104243637, LOC104243662, LOC104243730, LOC104243791, LOC104243793, LOC104243794, LOC104243847, LOC104243867, LOC104243876,
LOC104244000, LOC104244007, LOC104244034, LOC104244119, LOC104244121, LOC104244164, LOC104244171, LOC104244198, LOC104244226, LOC104244269, LOC104244305, LOC104244308, LOC104244312, LOC104244328, LOC104244401, LOC104244410, LOC104244416, LOC104244436, LOC104244446, LOC104244462, LOC104244491, LOC104244530, LOC104244531, LOC104244547, LOC104244549,
LOC104244568, LOC104244576, LOC104244606, LOC104244626, LOC104244647, LOC104244673, LOC104244687, LOC104244756, LOC104244772, LOC104244778, LOC104244813, LOC104244833, LOC104244845, LOC104244854, LOC104244947, LOC104244959, LOC104245015, LOC104245029, LOC104245091, LOC104245098, LOC104245162, LOC104245261, LOC104245345, LOC104245385, LOC104245408,
LOC104245432, LOC104245453, LOC104245496, LOC104245501, LOC104245513, LOC104245569, LOC104245583, LOC104245610, LOC104245655, LOC104245675, LOC104245688, LOC104245700, LOC104245701, LOC104245812, LOC104245832, LOC104245850, LOC104245860, LOC104245881, LOC104245883, LOC104245907, LOC104245921, LOC104245983, LOC104246008, LOC104246022, LOC104246025,
LOC104246113, LOC104246137, LOC104246169, LOC104246183, LOC104246270, LOC104246297, LOC104246359, LOC104246368, LOC104246389, LOC104246447, LOC104246448, LOC104246492, LOC104246503, LOC104246507, LOC104246534, LOC104246537, LOC104246562, LOC104246567, LOC104246635, LOC104246644, LOC104246659, LOC104246688, LOC104246719, LOC104246750, LOC104246754,
LOC104246791, LOC104246914, LOC104246922, LOC104246925, LOC104246929, LOC104246951, LOC104247027, LOC104247034, LOC104247052, LOC104247092, LOC104247122, LOC104247129, LOC104247158, LOC104247199, LOC104247232, LOC104247265, LOC104247275, LOC104247281, LOC104247307, LOC104247313, LOC104247361, LOC104247497, LOC104247539, LOC104247545, LOC104247553,
LOC104247562, LOC104247566, LOC104247695, LOC104247731, LOC104247732, LOC104247751, LOC104247763, LOC104247774, LOC104247780, LOC104247792, LOC104247824, LOC104247836, LOC104247883, LOC104247941, LOC104247977, LOC104247983, LOC104248056, LOC104248070, LOC104248074, LOC104248088, LOC104248143, LOC104248152, LOC104248157, LOC104248184, LOC104248238,
LOC104248250, LOC104248253, LOC104248269, LOC104248270, LOC104248274, LOC104248328, LOC104248346, LOC104248352, LOC104248372, LOC104248401, LOC104248435, LOC104248483, LOC104248522, LOC104248558, LOC104248579, LOC104248637, LOC104248641, LOC104248667, LOC104248694, LOC104248698, LOC104248758, LOC104248794, LOC104248824, LOC104248827, LOC104248862,
LOC104248879, LOC104248882, LOC104248921, LOC104248936, LOC104248977, LOC104248997, LOC104249061, LOC104249068, LOC104249094, LOC104249138, LOC104249152, LOC104249188, LOC104249239, LOC104249243, LOC104249261, LOC104249305, LOC104249380, LOC104249385, LOC104249469, LOC104249470, LOC104249480, LOC104249504, LOC104249523, LOC104249575, LOC104249578,
LOC104249611, LOC104249645, LOC104249659, LOC104249677, LOC104249700, LOC104249707, LOC104249750, LOC104249781, LOC104249862, LOC104249872, LOC104249878, LOC104249903, LOC104249929, LOC104249951, LOC104249985, LOC104249986, LOC104250001, LOC104250014, LOC104250040, LOC104250067, LOC104250069, LOC104250109, LOC104250166, LOC104250195, LOC104250198,
TRNAA-UGC, TRNAC-GCA, TRNAD-GUC, TRNAE-CUC, TRNAE-UUC, TRNAI-UAU, TRNAK-CUU, TRNAK-UUU, TRNAL-CAA, TRNAL-UAA, TRNAQ-CUG, TRNAR-CCU, TRNAS-AGA, TRNAS-GCU
